NXPH1
Organism: Sus scrofa

Receptors in cell-cell communication lists:
- NRXN1: listed by ConnectomeDB2025; inferred from the human pair; PMID 31566781, 8699246, 9856994
- NRXN3: listed by ConnectomeDB2025; inferred from the human pair; PMID 31566781, 9856994